RNA biosynthesis > organelle machinery > RNA polymerase activities > plastid-encoded RNA polymerase (PEP) complex > regulatory co-factor components
Brassica napus, MapMan bin assignment (PLAZA 5.0)

Identifier: 15.6.1.2.3
Parent bin: RNA biosynthesis > organelle machinery > RNA polymerase activities > plastid-encoded RNA polymerase (PEP) complex
Child terms with annotated genes: RNA biosynthesis > organelle machinery > RNA polymerase activities > plastid-encoded RNA polymerase (PEP) complex > regulatory co-factor components > component TAC5 (2); RNA biosynthesis > organelle machinery > RNA polymerase activities > plastid-encoded RNA polymerase (PEP) complex > regulatory co-factor components > FSD2-interacting component PRDA1 (4); RNA biosynthesis > organelle machinery > RNA polymerase activities > plastid-encoded RNA polymerase (PEP) complex > regulatory co-factor components > component TAC7 (3); RNA biosynthesis > organelle machinery > RNA polymerase activities > plastid-encoded RNA polymerase (PEP) complex > regulatory co-factor components > component TAC9 (6); RNA biosynthesis > organelle machinery > RNA polymerase activities > plastid-encoded RNA polymerase (PEP) complex > regulatory co-factor components > component TAC15 (2); RNA biosynthesis > organelle machinery > RNA polymerase activities > plastid-encoded RNA polymerase (PEP) complex > regulatory co-factor components > component TAC16 (2); RNA biosynthesis > organelle machinery > RNA polymerase activities > plastid-encoded RNA polymerase (PEP) complex > regulatory co-factor components > component TAC17 (4); RNA biosynthesis > organelle machinery > RNA polymerase activities > plastid-encoded RNA polymerase (PEP) complex > regulatory co-factor components > component TAC18 (5); RNA biosynthesis > organelle machinery > RNA polymerase activities > plastid-encoded RNA polymerase (PEP) complex > regulatory co-factor components > component PRIN2 (2)

RNA biosynthesis > organelle machinery > RNA polymerase activities > plastid-encoded RNA polymerase (PEP) complex > regulatory co-factor components > component TAC5 (2):
A04p08510, C04p42250

RNA biosynthesis > organelle machinery > RNA polymerase activities > plastid-encoded RNA polymerase (PEP) complex > regulatory co-factor components > FSD2-interacting component PRDA1 (4):
- C07p39170
- A06p39160
- A09p04530
- C09p04840

RNA biosynthesis > organelle machinery > RNA polymerase activities > plastid-encoded RNA polymerase (PEP) complex > regulatory co-factor components > component TAC7 (3):
A02p40720, A06p35140, C07p43430

RNA biosynthesis > organelle machinery > RNA polymerase activities > plastid-encoded RNA polymerase (PEP) complex > regulatory co-factor components > component TAC9 (6):
A03p52240, A06p46900, A09p35220, C05p30170, C07p27740, C07p50670

RNA biosynthesis > organelle machinery > RNA polymerase activities > plastid-encoded RNA polymerase (PEP) complex > regulatory co-factor components > component TAC15 (2):
- A10p11500
- C09p44480

RNA biosynthesis > organelle machinery > RNA polymerase activities > plastid-encoded RNA polymerase (PEP) complex > regulatory co-factor components > component TAC16 (2):
A01p26030 C01p33110

RNA biosynthesis > organelle machinery > RNA polymerase activities > plastid-encoded RNA polymerase (PEP) complex > regulatory co-factor components > component TAC17 (4):
A02p23520, A06p11720, C02p37280, C05p13860

RNA biosynthesis > organelle machinery > RNA polymerase activities > plastid-encoded RNA polymerase (PEP) complex > regulatory co-factor components > component TAC18 (5):
A04p25050, A05p12950, C04p62130, A05p13340, C04p17040

RNA biosynthesis > organelle machinery > RNA polymerase activities > plastid-encoded RNA polymerase (PEP) complex > regulatory co-factor components > component PRIN2 (2):
A06p07300, C05p08810
